UDP-alpha-D-xylose biosynthesis in Cecembia lonarensis LW9

Class: Nucleotide-sugar biosynthesis. Proteins placed by automatic annotation (unreviewed entries).

Other members. Genes: strE_2 (B879_02687, K1LEG4), strE_1 (B879_02216, K1LFN7)
